Pathway: Selenocompound metabolism - Staphylothermus marinus
KEGG pathway smr00450
Organism: Staphylothermus marinus (Prokaryotes > Archaea > Thermoproteota > Staphylothermus)
The steps and any description are KEGG's general ones. This genome's genes are matched to them by orthology.
Class: Metabolism > Metabolism of other amino acids

[Reactions]
  L-Selenocysteine => L-Alanine + Hydrogen selenide. L-Selenocysteine + Reduced acceptor <=> Hydrogen selenide + L-Alanine + Acceptor (R03599, EC 4.4.1.16). Catalysed by cysteine desulfurase / selenocysteine lyase: Smar_0379, Smar_0683.
  Selenate => Adenylyl selenate. ATP + Selenate <=> Diphosphate + Adenylyl selenate (R04929, EC 2.7.7.4). Catalysed by sulfate adenylyltransferase: Smar_0337.
  Selenohomocysteine => L-Selenomethionine. Selenohomocysteine + 5-Methyltetrahydropteroyltri-L-glutamate <=> L-Selenomethionine + Tetrahydropteroyltri-L-glutamate (R09365, EC 2.1.1.14). Catalysed by 5-methyltetrahydropteroyltriglutamate--homocysteine methyltransferase: Smar_0416.
  L-Selenomethionine => Selenomethionyl-tRNA(Met). ATP + L-Selenomethionine + tRNA(Met) <=> AMP + Diphosphate + Selenomethionyl-tRNA(Met) (R04773, EC 6.1.1.10). Catalysed by methionyl-tRNA synthetase: Smar_1511.
  Selenite => Hydrogen selenide. Hydrogen selenide + 3 NADP+ + 3 H2O <=> Selenite + 3 NADPH + 5 H+ (R03596, EC 1.8.1.9). Catalysed by thioredoxin reductase (NADPH): Smar_0928.
  Methylselenic acid => Methaneselenol. 2 NADPH + 2 H+ + Methylselenic acid <=> 2 NADP+ + 2 H2O + Methaneselenol (R09372, EC 1.8.1.9). Catalysed by thioredoxin reductase (NADPH): Smar_0928.
